Membrane Metabolism in Lactobacillus curieae CCTCC M 2011381
Subsystem of EMBL GEMs Lactobacillus curieae CCTCC M 2011381, a genome-scale metabolic model of Lactobacillus curieae CCTCC M 2011381. It holds 9 reactions and 1 gene.
The model file names no subsystems; reactions are grouped by the subsystem or pathway that their identifiers have in BiGG, VMH, KEGG or MetaCyc, so a group may be only a fragment of its pathway.

reaction | equation | compartment | EC | gene rule | PMID
FASm220 | 3 H+ + (S)-Methylmalonyl-CoA + 2 NADPH + Arachidic acid => CO2 + CoA + H2O + 2 NADP+ + Methyl behenic acid | cytosol | - | WP_035166587.1 | -
FASm240 | 3 H+ + (S)-Methylmalonyl-CoA + 2 NADPH + Methyl behenic acid => CO2 + CoA + H2O + 2 NADP+ + Dimethyl lignoceric acid | cytosol | - | WP_035166587.1 | -
FASm260 | 3 H+ + (S)-Methylmalonyl-CoA + 2 NADPH + Dimethyl lignoceric acid => CO2 + CoA + H2O + 2 NADP+ + Tri-methyl hexacosanoate | cytosol | - | WP_035166587.1 | -
FASm280 | 3 H+ + (S)-Methylmalonyl-CoA + 2 NADPH + Tri-methyl hexacosanoate => CO2 + CoA + H2O + 2 NADP+ + Tetra-methyl octacosanoate | cytosol | - | WP_035166587.1 | -
PDIMAS | 2 H+ + 2 Tetra-methyl octacosanoate + Phthiocerol A => 2 H2O + Phthiocerol dimycocerosate A (Mtb) | cytosol | - | - | -
PREPTHS | 14 H+ + 2 Malonyl-CoA + 2 (S)-Methylmalonyl-CoA + 10 NADPH + Eicosanoyl-ACP (n-C20:0) => 2 CO2 + 4 CoA + 5 H2O + 10 NADP+ + Phthiocerol precursor bound ACP | cytosol | - | - | -
PREPHACPH | H2O + Phthiocerol precursor bound ACP => Acyl carrier protein + H+ + Phthiocerol precursor | cytosol | - | - | -
PHTHDLS | H+ + Phthiocerol precursor => CO2 + Phthiodolone | cytosol | - | - | -
PHTHS | S-Adenosyl-L-methionine + NADPH + Phthiodolone => S-Adenosyl-L-homocysteine + NADP+ + Phthiocerol A | cytosol | - | - | -